A KEGG organism pathway
Organism: Macrotis lagotis (bilby) (Eukaryotes > Animals > Mammals > other Metatheria)
Genes are placed on KEGG's reference pathway by orthology. The organism may not use every step.
Only part of this genome's gene assignments is listed here.

Interactions and regulation (reference wiring, genes placed by orthology):
  Key: -> activation, -| inhibition, => induced expression, =| repressed expression, --- binding, -+- dissociation, ..> indirect effect, -/- lost interaction, ... state change.
  DLL3/DLL4 -> NOTCH3
  NOTCH3 -> RBPJL/RBPJ; the complex of NFKB1 + RELA
  RBPJL/RBPJ => 141513875 [TBX21]
  STAT1 => 141513875 [TBX21]
  141513875 [TBX21] --- RUNX3
  LCK -> ZAP70
  Calcium cation -> PPP3CC group (PPP3CC, PPP3CA, PPP3CB, PPP3R1)
  PPP3CC group -> NFATC2/NFATC1/NFATC3 (dephosphorylation)
  NFATC2/NFATC1/NFATC3 => 141513875 [TBX21]; IL5
  STAT4 => 141513875 [TBX21]
  CD247 --- ZAP70
  PLCG1 -> D-myo-Inositol 1,4,5-trisphosphate; Diacylglycerol
  Diacylglycerol -> PRKCQ
  PRKCQ -> CHUK/IKBKB/IKBKG (indirect effect)
  CHUK/IKBKB/IKBKG phosphorylates NFKBIB/NFKBIA
  MAPK3/MAPK1 -> FOS (phosphorylation)
  FOS => 141513875 [TBX21]; IL5
  NFKB1/RELA -+- NFKBIB/NFKBIA
  NFKB1/RELA => 141513875 [TBX21]; IL5
  IL2RB/IL2RG -> 141513743 [STAT5A]/141513741 [STAT5B]
  IL2RB/IL2RG --- JAK1/JAK3
  MAPK11 group (MAPK11, MAPK12, MAPK13, MAPK14) -> JUN (phosphorylation)
  JUN => 141513875 [TBX21]; IL5
  MAPK9/MAPK10/MAPK8 -> JUN (phosphorylation)
  JAG1/JAG2 -> NOTCH1/NOTCH2
  NOTCH1/NOTCH2 -> RBPJL/RBPJ

Genes:
  PLCG1 (141505798): phosphatidylinositol phospholipase C, gamma-1 [K01116; EC 3.1.4.11]
  NFKB1 (141517302): nuclear factor NF-kappa-B p105 subunit [K02580]
  NFKBIB (141509441): NF-kappa-B inhibitor beta [K02581]
  NOTCH1 (141505157): Notch 1 [K02599]
  PPP3CC (141504253): serine/threonine-protein phosphatase 2B catalytic subunit [K04348; EC 3.1.3.16]
  PPP3CA (141517271): serine/threonine-protein phosphatase 2B catalytic subunit [K04348; EC 3.1.3.16]
  PPP3CB (141520903): serine/threonine-protein phosphatase 2B catalytic subunit [K04348; EC 3.1.3.16]
  MAPK3 (141495705): mitogen-activated protein kinase 1/3 [K04371; EC 2.7.11.24]
  MAPK1 (141502056): mitogen-activated protein kinase 1/3 [K04371; EC 2.7.11.24]
  FOS (141522331): proto-oncogene protein c-fos [K04379]
  MAPK9 (141505911): mitogen-activated protein kinase 8/9/10 (c-Jun N-terminal kinase) [K04440; EC 2.7.11.24]
  MAPK10 (141517534): mitogen-activated protein kinase 8/9/10 (c-Jun N-terminal kinase) [K04440; EC 2.7.11.24]
  MAPK8 (141521017): mitogen-activated protein kinase 8/9/10 (c-Jun N-terminal kinase) [K04440; EC 2.7.11.24]
  MAPK11 (141515526): p38 MAP kinase [K04441; EC 2.7.11.24]
  MAPK12 (141515527): p38 MAP kinase [K04441; EC 2.7.11.24]
  MAPK13 (141523336): p38 MAP kinase [K04441; EC 2.7.11.24]
  MAPK14 (141523339): p38 MAP kinase [K04441; EC 2.7.11.24]
  NFATC1 (141500700): nuclear factor of activated T-cells, cytoplasmic 1 [K04446]
  JAK2 (141495764): Janus kinase 2 [K04447; EC 2.7.10.2]
  JUN (141512408): transcription factor AP-1 [K04448]
  CHUK (141520783): inhibitor of nuclear factor kappa-B kinase subunit alpha [K04467; EC 2.7.11.10]
  NFKBIA (141506536): NF-kappa-B inhibitor alpha [K04734]
  RELA (141518767): transcription factor p65 [K04735]
  IL2RB (141515363): interleukin 2 receptor beta [K05069]
  IL2RG (141499876): interleukin 2 receptor gamma [K05070]
  IL12B (141506075): interleukin 12B [K05425]
  IL5 (141506457): interleukin 5 [K05428]
  LCK (141508786): lymphocyte cell-specific protein tyrosine kinase [K05856; EC 2.7.10.2]
  DLL3 (141508555): delta [K06051]
  DLL4 (141522051): delta [K06051]
  JAG1 (141504441): jagged-1 [K06052]
  RBPJL (141488706): recombining binding protein suppressor of hairless [K06053]
  RBPJ (141518028): recombining binding protein suppressor of hairless [K06053]
  PPP3R1 (141502669): serine/threonine-protein phosphatase 2B regulatory subunit [K06268]
  CD247 (141512740): CD3Z antigen, zeta polypeptide [K06453]
  IKBKB (141504197): inhibitor of nuclear factor kappa-B kinase subunit beta [K07209; EC 2.7.11.10]
  IKBKG (141500687): inhibitor of nuclear factor kappa-B kinase subunit gamma [K07210]
  ZAP70 (141501247): tyrosine-protein kinase ZAP-70 [K07360; EC 2.7.10.2]
  MAF (141500531): transcription factor Maf [K09035]
  RUNX3 (141508967): runt-related transcription factor 3 [K09279]
  141513875: T-box protein 21 [K10166]
  JAK1 (141512373): Janus kinase 1 [K11217; EC 2.7.10.2]
  JAK3 (141501144): Janus kinase 3 [K11218; EC 2.7.10.2]
  TYK2 (141500283): non-receptor tyrosine-protein kinase TYK2 [K11219; EC 2.7.10.2]
  STAT1 (141507626): signal transducer and activator of transcription 1 [K11220]
  STAT4 (141507625): signal transducer and activator of transcription 4 [K11222]
  141513743: signal transducer and activator of transcription 5A [K11223]
  141513741: signal transducer and activator of transcription 5B [K11224]
  STAT6 (141515062): signal transducer and activator of transcription 6 [K11225]
  NFATC2 (141504888): nuclear factor of activated T-cells, cytoplasmic 2 [K17332]
  NFATC3 (141499219): nuclear factor of activated T-cells, cytoplasmic 3 [K17333]
  PRKCQ (141493196): novel protein kinase C theta type [K18052; EC 2.7.11.13]
  NOTCH2 (141488488): Notch 2 [K20994]
  NOTCH3 (141500811): Notch 3 [K20995]
  JAG2 (141506586): jagged-2 [K21635]

Name of this pathway: Th1 and Th2 cell differentiation - Macrotis lagotis (bilby)
KEGG pathway mlao04658
Class: Organismal Systems > Immune system
